Pathway: Pentose phosphate pathway - Phytophthora sojae
KEGG pathway psoj00030
Organism: Phytophthora sojae (Eukaryotes > Protists > Stramenopiles > Oomycetes)
The steps and any description are KEGG's general ones. This genome's genes are matched to them by orthology.
Class: Metabolism > Carbohydrate metabolism

The pentose phosphate pathway is a process of glucose turnover that produces NADPH as reducing equivalents and pentoses as essential parts of nucleotides. There are two different phases in the pathway. One is irreversible oxidative phase in which glucose-6P is converted to ribulose-5P by oxidative decarboxylation, and NADPH is generated. The other is reversible non-oxidative phase in which phosphorylated sugars are interconverted to generate xylulose-5P, ribulose-5P, and ribose-5P. Phosphoribosyl pyrophosphate (PRPP) formed from ribose-5P is an activated compound used in the biosynthesis of histidine and purine/pyrimidine nucleotides. This pathway map also shows the Entner-Doudoroff pathway where 6-P-gluconate is dehydrated and then cleaved into pyruvate and glyceraldehyde-3P.

## Pentose phosphate pathway (Pentose phosphate cycle) (module M00004, complete in this genome)
1. beta-D-Glucose 6-phosphate => D-Glucono-1,5-lactone 6-phosphate. beta-D-Glucose 6-phosphate + NADP+ <=> D-Glucono-1,5-lactone 6-phosphate + NADPH + H+ (R02736, EC 1.1.1.363, 1.1.1.49). Catalysed by glucose-6-phosphate 1-dehydrogenase: PHYSODRAFT_250961. Alternatively: beta-D-Glucose 6-phosphate + NAD+ <=> D-Glucono-1,5-lactone 6-phosphate + NADH + H+ (R10907, EC 1.1.1.363). Catalysed by glucose-6-phosphate 1-dehydrogenase: PHYSODRAFT_250961.
2. D-Glucono-1,5-lactone 6-phosphate => 6-Phospho-D-gluconate. D-Glucono-1,5-lactone 6-phosphate + H2O <=> 6-Phospho-D-gluconate (R02035, EC 3.1.1.31). Catalysed by 6-phosphogluconolactonase: PHYSODRAFT_345787.
3. 6-Phospho-D-gluconate => D-Ribulose 5-phosphate. 6-Phospho-D-gluconate + NADP+ <=> D-Ribulose 5-phosphate + CO2 + NADPH + H+ (R01528, EC 1.1.1.44). Catalysed by 6-phosphogluconate dehydrogenase: PHYSODRAFT_557596. Alternatively: 6-Phospho-D-gluconate + NAD+ <=> D-Ribulose 5-phosphate + CO2 + NADH + H+ (R10221, EC 1.1.1.343). Catalysed by 6-phosphogluconate dehydrogenase: PHYSODRAFT_557596.
4. D-Ribulose 5-phosphate <=> D-Xylulose 5-phosphate (R01529, EC 5.1.3.1). Catalysed by ribulose-phosphate 3-epimerase: PHYSODRAFT_251615, PHYSODRAFT_251616, PHYSODRAFT_341998.
5. From the product of step 3: D-Ribulose 5-phosphate <=> D-Ribose 5-phosphate. D-Ribose 5-phosphate <=> D-Ribulose 5-phosphate (R01056, EC 5.3.1.6). Catalysed by ribose 5-phosphate isomerase A: PHYSODRAFT_532575.
6. D-Ribose 5-phosphate + D-Xylulose 5-phosphate <=> Sedoheptulose 7-phosphate + D-Glyceraldehyde 3-phosphate. Sedoheptulose 7-phosphate + D-Glyceraldehyde 3-phosphate <=> D-Ribose 5-phosphate + D-Xylulose 5-phosphate (R01641, EC 2.2.1.1). Catalysed by transketolase: PHYSODRAFT_259407.
7. Sedoheptulose 7-phosphate + D-Glyceraldehyde 3-phosphate <=> D-Erythrose 4-phosphate + D-Fructose 6-phosphate (R08575, EC 2.2.1.2). Catalysed by transaldolase: PHYSODRAFT_295949.
8. D-Erythrose 4-phosphate + D-Xylulose 5-phosphate <=> D-Fructose 6-phosphate + D-Glyceraldehyde 3-phosphate. D-Fructose 6-phosphate + D-Glyceraldehyde 3-phosphate <=> D-Erythrose 4-phosphate + D-Xylulose 5-phosphate (R01067, EC 2.2.1.1). Catalysed by transketolase: PHYSODRAFT_259407.
9. D-Fructose 6-phosphate <=> alpha-D-Glucose 6-phosphate. alpha-D-Glucose 6-phosphate <=> D-Fructose 6-phosphate (R13199, EC 5.3.1.9). Catalysed by glucose-6-phosphate isomerase: PHYSODRAFT_285564.
10. alpha-D-Glucose 6-phosphate <=> beta-D-Glucose 6-phosphate (R02739, EC 5.3.1.9). Catalysed by glucose-6-phosphate isomerase: PHYSODRAFT_285564.

## Further reactions
  D-Fructose 6-phosphate => D-Fructose 1,6-bisphosphate. ATP + D-Fructose 6-phosphate <=> ADP + D-Fructose 1,6-bisphosphate (R00756, EC 2.7.1.11). Catalysed by 6-phosphofructokinase 1: PHYSODRAFT_343844.
  D-Ribose 5-phosphate <=> 5-Phospho-alpha-D-ribose 1-diphosphate. ATP + D-Ribose 5-phosphate <=> AMP + 5-Phospho-alpha-D-ribose 1-diphosphate (R01049, EC 2.7.6.1). Catalysed by ribose-phosphate pyrophosphokinase: PHYSODRAFT_257610, PHYSODRAFT_353865, PHYSODRAFT_491610.
  D-Fructose 1,6-bisphosphate => D-Fructose 6-phosphate. D-Fructose 1,6-bisphosphate + H2O <=> D-Fructose 6-phosphate + Orthophosphate (R00762, EC 3.1.3.11). Catalysed by fructose-1,6-bisphosphatase I: PHYSODRAFT_329369, PHYSODRAFT_354389.
  alpha-D-Glucose 6-phosphate <=> beta-D-Fructose 6-phosphate (R02740, EC 5.3.1.9). Catalysed by glucose-6-phosphate isomerase: PHYSODRAFT_285564.
  D-Glucono-1,5-lactone => D-Gluconic acid. D-Glucono-1,5-lactone + H2O <=> D-Gluconic acid (R01519, EC 3.1.1.17). Catalysed by gluconolactonase: PHYSODRAFT_251626, PHYSODRAFT_319344.
  D-Ribose <=> D-Ribose 5-phosphate. ATP + D-Ribose <=> ADP + D-Ribose 5-phosphate (R01051, EC 2.7.1.15). Catalysed by ribokinase: PHYSODRAFT_353133, PHYSODRAFT_551144.
  alpha-D-Ribose 1-phosphate <=> D-Ribose 5-phosphate (R01057, EC 5.4.2.2). Catalysed by phosphoglucomutase: PHYSODRAFT_518128, PHYSODRAFT_554034.
  Sedoheptulose => Sedoheptulose 7-phosphate. ATP + Sedoheptulose <=> ADP + Sedoheptulose 7-phosphate (R01844, EC 2.7.1.14). Catalysed by sedoheptulokinase: PHYSODRAFT_316371.
  Deoxyribose <=> 2-Deoxy-D-ribose 5-phosphate. 2-Deoxy-D-ribose 5-phosphate + ADP <=> Deoxyribose + ATP (R02750, EC 2.7.1.15). Catalysed by ribokinase: PHYSODRAFT_353133, PHYSODRAFT_551144.

## Modules complete in this genome
  Pentose phosphate pathway (Pentose phosphate cycle) (M00004)
  PRPP biosynthesis, ribose-5P => PRPP (M00005)
  Pentose phosphate pathway, oxidative phase, glucose-6P => ribulose-5P (M00006)
  Pentose phosphate pathway, non-oxidative phase, fructose-6P => ribose-5P (M00007)
